# Amino acid metabolism > degradation > lysine > bifunctional lysine ketoglutarate reductase and saccharopine dehydrogenase

Organism: Brassica oleracea
Source: MapMan bin assignment (PLAZA 5.0)

Genes assigned to this bin (3):
- BolC7t46395H
- BolC1t00527H
- BolC7t46396H

Identifier: 4.2.4.1
Parent bin: Amino acid metabolism > degradation > lysine
